Chorismate biosynthesis in Photobacterium sanctipauli

Class: Metabolic intermediate biosynthesis. Proteins placed by automatic annotation (unreviewed entries).

Sub-pathway: chorismate from D-erythrose 4-phosphate and phosphoenolpyruvate
Step 1 of 7: 3-deoxy-7-phosphoheptulonate synthase (EC 2.5.1.54). Genes: C9I98_25830 (A0A2T3N8R8), C9I98_08795 (A0A2T3NV23), C9I98_05935 (A0A2T3NZ22)
  D-erythrose 4-phosphate + phosphoenolpyruvate + H2O = 7-phospho-2-dehydro-3-deoxy-D-arabino-heptonate + phosphate [RHEA:14717]
Step 2 of 7: 3-dehydroquinate synthase (EC 4.2.3.4). Genes: aroB (C9I98_12710, A0A2T3NSI6)
  7-phospho-2-dehydro-3-deoxy-D-arabino-heptonate = 3-dehydroquinate + phosphate [RHEA:21968]
Step 3 of 7: 3-dehydroquinate dehydratase (EC 4.2.1.10). Genes: aroQ (C9I98_23495, A0A2T3ND96), aroQ (C9I98_02805, A0A2T3P158)
  3-dehydroquinate = 3-dehydroshikimate + H2O [RHEA:21096]
Step 4 of 7: shikimate dehydrogenase (NADP(+)) (EC 1.1.1.25). Genes: aroE (C9I98_24120, A0A2T3NCI8)
  shikimate + NADP(+) = 3-dehydroshikimate + NADPH + H(+) [RHEA:17737]
Step 5 of 7: shikimate kinase (EC 2.7.1.71). Genes: aroK (C9I98_12715, A0A2T3NSN5)
  shikimate + ATP = 3-phosphoshikimate + ADP + H(+) [RHEA:13121]
Step 6 of 7: 3-phosphoshikimate 1-carboxyvinyltransferase (EC 2.5.1.19). Genes: aroA (C9I98_16970, A0A2T3NQ44)
  3-phosphoshikimate + phosphoenolpyruvate = 5-O-(1-carboxyvinyl)-3-phosphoshikimate + phosphate [RHEA:21256]
Step 7 of 7: chorismate synthase (EC 4.2.3.5). Genes: aroC (C9I98_15325, A0A2T3NRC3)
  5-O-(1-carboxyvinyl)-3-phosphoshikimate = chorismate + phosphate [RHEA:21020]
